Pathway: Fatty acid degradation - Streptomyces chengbuensis
KEGG pathway sche00071
Organism: Streptomyces chengbuensis (Prokaryotes > Bacteria > Actinomycetota > Streptomyces)
Projected from a reference pathway through KEGG orthologs, so not all of it need apply to this organism.
Class: Metabolism > Lipid metabolism

beta-Oxidation (module M00087, complete in this genome)
(1) Palmitoyl-CoA => trans-Hexadec-2-enoyl-CoA. Palmitoyl-CoA + FAD <=> trans-Hexadec-2-enoyl-CoA + FADH2 (R01279, EC 1.3.8.7, 1.3.8.8). Catalysed by acyl-CoA dehydrogenase: QRN89_02035, QRN89_06595; long-chain-acyl-CoA dehydrogenase: QRN89_12385, QRN89_30960.
(2) trans-Hexadec-2-enoyl-CoA <=> (S)-3-Hydroxyhexadecanoyl-CoA. (S)-3-Hydroxyhexadecanoyl-CoA <=> trans-Hexadec-2-enoyl-CoA + H2O (R04738, EC 4.2.1.17). Catalysed by enoyl-CoA hydratase: QRN89_24405; 3-hydroxyacyl-CoA dehydrogenase / enoyl-CoA hydratase / 3-hydroxybutyryl-CoA epimerase: QRN89_30970.
(3) (S)-3-Hydroxyhexadecanoyl-CoA <=> 3-Oxopalmitoyl-CoA. (S)-3-Hydroxyhexadecanoyl-CoA + NAD+ <=> 3-Oxopalmitoyl-CoA + NADH + H+ (R04737, EC 1.1.1.35). Catalysed by 3-hydroxyacyl-CoA dehydrogenase / enoyl-CoA hydratase / 3-hydroxybutyryl-CoA epimerase: QRN89_30970.
(4) 3-Oxopalmitoyl-CoA <=> Tetradecanoyl-CoA + Acetyl-CoA. Tetradecanoyl-CoA + Acetyl-CoA <=> CoA + 3-Oxopalmitoyl-CoA (R03991, EC 2.3.1.16). Catalysed by acetyl-CoA acyltransferase: QRN89_08300, QRN89_10215, QRN89_10350, QRN89_26790.
(5) Tetradecanoyl-CoA => trans-Tetradec-2-enoyl-CoA. Tetradecanoyl-CoA + FAD <=> trans-Tetradec-2-enoyl-CoA + FADH2 (R03990, EC 1.3.8.7, 1.3.8.8). Catalysed by acyl-CoA dehydrogenase: QRN89_02035, QRN89_06595; long-chain-acyl-CoA dehydrogenase: QRN89_12385, QRN89_30960.
(6) trans-Tetradec-2-enoyl-CoA <=> (S)-3-Hydroxytetradecanoyl-CoA. (S)-3-Hydroxytetradecanoyl-CoA <=> trans-Tetradec-2-enoyl-CoA + H2O (R04740, EC 4.2.1.17). Catalysed by enoyl-CoA hydratase: QRN89_24405; 3-hydroxyacyl-CoA dehydrogenase / enoyl-CoA hydratase / 3-hydroxybutyryl-CoA epimerase: QRN89_30970.
(7) (S)-3-Hydroxytetradecanoyl-CoA <=> 3-Oxotetradecanoyl-CoA. (S)-3-Hydroxytetradecanoyl-CoA + NAD+ <=> 3-Oxotetradecanoyl-CoA + NADH (R04739, EC 1.1.1.35). Catalysed by 3-hydroxyacyl-CoA dehydrogenase / enoyl-CoA hydratase / 3-hydroxybutyryl-CoA epimerase: QRN89_30970.
(8) 3-Oxotetradecanoyl-CoA <=> Lauroyl-CoA + Acetyl-CoA. Lauroyl-CoA + Acetyl-CoA <=> CoA + 3-Oxotetradecanoyl-CoA (R03858, EC 2.3.1.16). Catalysed by acetyl-CoA acyltransferase: QRN89_08300, QRN89_10215, QRN89_10350, QRN89_26790.
(9) Lauroyl-CoA => 2-trans-Dodecenoyl-CoA. Lauroyl-CoA + FAD <=> 2-trans-Dodecenoyl-CoA + FADH2 (R03857, EC 1.3.8.7, 1.3.8.8). Catalysed by acyl-CoA dehydrogenase: QRN89_02035, QRN89_06595; long-chain-acyl-CoA dehydrogenase: QRN89_12385, QRN89_30960.
(10) 2-trans-Dodecenoyl-CoA <=> (S)-3-Hydroxydodecanoyl-CoA. (S)-3-Hydroxydodecanoyl-CoA <=> 2-trans-Dodecenoyl-CoA + H2O (R04170, EC 4.2.1.17). Catalysed by enoyl-CoA hydratase: QRN89_24405; 3-hydroxyacyl-CoA dehydrogenase / enoyl-CoA hydratase / 3-hydroxybutyryl-CoA epimerase: QRN89_30970.
(11) (S)-3-Hydroxydodecanoyl-CoA <=> 3-Oxododecanoyl-CoA. (S)-3-Hydroxydodecanoyl-CoA + NAD+ <=> 3-Oxododecanoyl-CoA + NADH + H+ (R04741, EC 1.1.1.35). Catalysed by 3-hydroxyacyl-CoA dehydrogenase / enoyl-CoA hydratase / 3-hydroxybutyryl-CoA epimerase: QRN89_30970.
(12) 3-Oxododecanoyl-CoA <=> Decanoyl-CoA + Acetyl-CoA. Decanoyl-CoA + Acetyl-CoA <=> CoA + 3-Oxododecanoyl-CoA (R04742, EC 2.3.1.16). Catalysed by acetyl-CoA acyltransferase: QRN89_08300, QRN89_10215, QRN89_10350, QRN89_26790.
(13) Decanoyl-CoA => trans-Dec-2-enoyl-CoA. Decanoyl-CoA + FAD <=> trans-Dec-2-enoyl-CoA + FADH2 (R04754, EC 1.3.8.7, 1.3.8.8). Catalysed by acyl-CoA dehydrogenase: QRN89_02035, QRN89_06595; long-chain-acyl-CoA dehydrogenase: QRN89_12385, QRN89_30960.
(14) trans-Dec-2-enoyl-CoA <=> (S)-Hydroxydecanoyl-CoA. (S)-Hydroxydecanoyl-CoA <=> trans-Dec-2-enoyl-CoA + H2O (R04744, EC 4.2.1.17). Catalysed by enoyl-CoA hydratase: QRN89_24405; 3-hydroxyacyl-CoA dehydrogenase / enoyl-CoA hydratase / 3-hydroxybutyryl-CoA epimerase: QRN89_30970.
(15) (S)-Hydroxydecanoyl-CoA <=> 3-Oxodecanoyl-CoA. Reaction R04743. No gene is listed for this step.
(16) 3-Oxodecanoyl-CoA <=> Octanoyl-CoA + Acetyl-CoA. Octanoyl-CoA + Acetyl-CoA <=> CoA + 3-Oxodecanoyl-CoA (R03778, EC 2.3.1.16). Catalysed by acetyl-CoA acyltransferase: QRN89_08300, QRN89_10215, QRN89_10350, QRN89_26790.
(17) Octanoyl-CoA => trans-Oct-2-enoyl-CoA. Octanoyl-CoA + FAD <=> trans-Oct-2-enoyl-CoA + FADH2 (R03777, EC 1.3.8.7, 1.3.8.8). Catalysed by acyl-CoA dehydrogenase: QRN89_02035, QRN89_06595; long-chain-acyl-CoA dehydrogenase: QRN89_12385, QRN89_30960.
(18) trans-Oct-2-enoyl-CoA <=> (S)-3-Hydroxyoctanoyl-CoA. (S)-3-Hydroxyoctanoyl-CoA <=> trans-Oct-2-enoyl-CoA + H2O (R04746, EC 4.2.1.17). Catalysed by enoyl-CoA hydratase: QRN89_24405; 3-hydroxyacyl-CoA dehydrogenase / enoyl-CoA hydratase / 3-hydroxybutyryl-CoA epimerase: QRN89_30970.
(19) (S)-3-Hydroxyoctanoyl-CoA <=> 3-Oxooctanoyl-CoA. (S)-3-Hydroxyoctanoyl-CoA + NAD+ <=> 3-Oxooctanoyl-CoA + NADH + H+ (R04745, EC 1.1.1.35). Catalysed by 3-hydroxyacyl-CoA dehydrogenase / enoyl-CoA hydratase / 3-hydroxybutyryl-CoA epimerase: QRN89_30970.
(20) 3-Oxooctanoyl-CoA <=> Hexanoyl-CoA + Acetyl-CoA. Hexanoyl-CoA + Acetyl-CoA <=> CoA + 3-Oxooctanoyl-CoA (R04747, EC 2.3.1.16). Catalysed by acetyl-CoA acyltransferase: QRN89_08300, QRN89_10215, QRN89_10350, QRN89_26790.
(21) Hexanoyl-CoA => trans-Hex-2-enoyl-CoA. Hexanoyl-CoA + FAD <=> trans-Hex-2-enoyl-CoA + FADH2 (R04751, EC 1.3.8.7, 1.3.8.8). Catalysed by acyl-CoA dehydrogenase: QRN89_02035, QRN89_06595; long-chain-acyl-CoA dehydrogenase: QRN89_12385, QRN89_30960.
(22) trans-Hex-2-enoyl-CoA <=> (S)-Hydroxyhexanoyl-CoA. (S)-Hydroxyhexanoyl-CoA <=> trans-Hex-2-enoyl-CoA + H2O (R04749, EC 4.2.1.17). Catalysed by enoyl-CoA hydratase: QRN89_24405; 3-hydroxyacyl-CoA dehydrogenase / enoyl-CoA hydratase / 3-hydroxybutyryl-CoA epimerase: QRN89_30970.
(23) (S)-Hydroxyhexanoyl-CoA <=> 3-Oxohexanoyl-CoA. (S)-Hydroxyhexanoyl-CoA + NAD+ <=> 3-Oxohexanoyl-CoA + NADH + H+ (R04748, EC 1.1.1.35). Catalysed by 3-hydroxyacyl-CoA dehydrogenase / enoyl-CoA hydratase / 3-hydroxybutyryl-CoA epimerase: QRN89_30970.
(24) 3-Oxohexanoyl-CoA <=> Butanoyl-CoA + Acetyl-CoA. Acetyl-CoA + Butanoyl-CoA <=> CoA + 3-Oxohexanoyl-CoA (R01177, EC 2.3.1.16, 2.3.1.9). Catalysed by acetyl-CoA C-acetyltransferase: QRN89_02260, QRN89_13985, QRN89_24035, QRN89_30965; acetyl-CoA acyltransferase: QRN89_08300, QRN89_10215, QRN89_10350, QRN89_26790.
(25) Butanoyl-CoA => Crotonoyl-CoA. Butanoyl-CoA + FAD <=> FADH2 + Crotonoyl-CoA (R01175, EC 1.3.8.7). Catalysed by acyl-CoA dehydrogenase: QRN89_02035, QRN89_06595.
(26) Crotonoyl-CoA <=> (S)-3-Hydroxybutanoyl-CoA. (S)-3-Hydroxybutanoyl-CoA <=> Crotonoyl-CoA + H2O (R03026, EC 4.2.1.17). Catalysed by enoyl-CoA hydratase: QRN89_24405; 3-hydroxyacyl-CoA dehydrogenase / enoyl-CoA hydratase / 3-hydroxybutyryl-CoA epimerase: QRN89_30970.
(27) (S)-3-Hydroxybutanoyl-CoA <=> Acetoacetyl-CoA. (S)-3-Hydroxybutanoyl-CoA + NAD+ <=> Acetoacetyl-CoA + NADH + H+ (R01975, EC 1.1.1.35). Catalysed by 3-hydroxyacyl-CoA dehydrogenase / enoyl-CoA hydratase / 3-hydroxybutyryl-CoA epimerase: QRN89_30970.
(28) Acetoacetyl-CoA <=> Acetyl-CoA. 2 Acetyl-CoA <=> CoA + Acetoacetyl-CoA (R00238, EC 2.3.1.16, 2.3.1.9). Catalysed by acetyl-CoA C-acetyltransferase: QRN89_02260, QRN89_13985, QRN89_24035, QRN89_30965; acetyl-CoA acyltransferase: QRN89_08300, QRN89_10215, QRN89_10350, QRN89_26790.

Further reactions
* Hexadecanoic acid <=> Palmitoyl-CoA. ATP + Hexadecanoic acid + CoA <=> AMP + Palmitoyl-CoA + Diphosphate (R01280, EC 6.2.1.3). Catalysed by long-chain-fatty-acid---CoA ligase: QRN89_00665, QRN89_02340, QRN89_06605, QRN89_08905, QRN89_11440, QRN89_14760, QRN89_28990, QRN89_30830.
* (S)-3-Hydroxybutanoyl-CoA <=> (R)-3-Hydroxybutanoyl-CoA (R03276, EC 5.1.2.3). Catalysed by 3-hydroxyacyl-CoA dehydrogenase / enoyl-CoA hydratase / 3-hydroxybutyryl-CoA epimerase: QRN89_30970.
* Glutaryl-CoA => Crotonoyl-CoA. Glutaryl-CoA + FAD <=> FADH2 + Crotonoyl-CoA + CO2 (R02487, EC 1.3.8.6). Catalysed by glutaryl-CoA dehydrogenase: QRN89_06950.
* Primary alcohol <=> Aldehyde. Primary alcohol + NAD+ <=> Aldehyde + NADH + H+ (R00623, EC 1.1.1.1). Catalysed by S-(hydroxymethyl)glutathione dehydrogenase / alcohol dehydrogenase: QRN89_06685, QRN89_10155; acetaldehyde dehydrogenase / alcohol dehydrogenase: adhE (QRN89_26310); alcohol dehydrogenase, propanol-preferring: QRN89_03465, QRN89_12205, QRN89_34585.
* Aldehyde <=> Fatty acid. Aldehyde + NAD+ + H2O <=> Fatty acid + NADH + H+ (R00631, EC 1.2.1.3). Catalysed by aldehyde dehydrogenase (NAD+): QRN89_03795, QRN89_06690, QRN89_10310, QRN89_19445, QRN89_21715.
* Fatty acid => alpha-Hydroxy fatty acid. [Reduced NADPH---hemoprotein reductase] + Fatty acid + Oxygen <=> alpha-Hydroxy fatty acid + [Oxidized NADPH---hemoprotein reductase] + H2O (R04121, EC 1.14.14.1). Catalysed by cytochrome P450 / NADPH-cytochrome P450 reductase: QRN89_34525.
* Oxidized rubredoxin => Reduced rubredoxin. 2 Reduced rubredoxin + NAD+ + H+ <=> 2 Oxidized rubredoxin + NADH (R02000, EC 1.18.1.3). Catalysed by 3-phenylpropionate/trans-cinnamate dioxygenase ferredoxin reductase component: QRN89_08785, QRN89_11055, QRN89_31965.

Modules complete in this genome
* beta-Oxidation, acyl-CoA synthesis (M00086)
* beta-Oxidation (M00087)
